Cell cycle organisation > organelle division > plastid division > peptidoglycan system > UDP-N-acetylmuramic acid pentapeptide formation > enzyme MurD
Petunia axillaris, MapMan bin assignment (PLAZA 5.0)

Identifier: 13.6.1.8.2.2
Parent bin: Cell cycle organisation > organelle division > plastid division > peptidoglycan system > UDP-N-acetylmuramic acid pentapeptide formation

Genes assigned to this bin (1):
- Peaxi162Scf00285g00227
